Peptidoglycan biosynthesis in Acidiphilium rubrum

Class: Cell wall biogenesis. Proteins placed by automatic annotation (unreviewed entries).

Member: D-alanine--D-alanine ligase (EC 6.3.2.4). Genes: ddl (SAMN05421828_12745, A0A8G2CN70)
  2 D-alanine + ATP = D-alanyl-D-alanine + ADP + phosphate + H(+) [RHEA:11224]
Member: UDP-N-acetylmuramate dehydrogenase (EC 1.3.1.98). Genes: murB (SAMN05421828_12744, A0A8G2CN73)
  UDP-N-acetyl-alpha-D-muramate + NADP(+) = UDP-N-acetyl-3-O-(1-carboxyvinyl)-alpha-D-glucosamine + NADPH + H(+) [RHEA:12248]
Member: UDP-N-acetylmuramoyl-L-alanine--D-glutamate ligase (EC 6.3.2.9). Genes: murD (SAMN05421828_12740, A0A8G2CN71)
  UDP-N-acetyl-alpha-D-muramoyl-L-alanine + D-glutamate + ATP = UDP-N-acetyl-alpha-D-muramoyl-L-alanyl-D-glutamate + ADP + phosphate + H(+) [RHEA:16429]
Member: UDP-N-acetylglucosamine 1-carboxyvinyltransferase (EC 2.5.1.7). Genes: murA (SAMN05421828_10373, A0A8G2CIH6)
  phosphoenolpyruvate + UDP-N-acetyl-alpha-D-glucosamine = UDP-N-acetyl-3-O-(1-carboxyvinyl)-alpha-D-glucosamine + phosphate [RHEA:18681]
Member: UDP-N-acetylmuramate--L-alanine ligase (EC 6.3.2.8). Genes: murC (SAMN05421828_12743, A0A8G2CN69)
  UDP-N-acetyl-alpha-D-muramate + L-alanine + ATP = UDP-N-acetyl-alpha-D-muramoyl-L-alanine + ADP + phosphate + H(+) [RHEA:23372]
Member: UDP-N-acetylmuramoyl-L-alanyl-D-glutamate--2,6-diaminopimelate ligase (EC 6.3.2.13). Genes: murE (SAMN05421828_12737, A0A8G2FLP0)
  UDP-N-acetyl-alpha-D-muramoyl-L-alanyl-D-glutamate + meso-2,6-diaminopimelate + ATP = UDP-N-acetyl-alpha-D-muramoyl-L-alanyl-gamma-D-glutamyl-meso-2,6-diaminopimelate + ADP + phosphate + H(+) [RHEA:23676]
Member: peptidoglycan glycosyltransferase (EC 2.4.99.28). Genes: SAMN05421828_10553 (A0A8G2CJ98), mrdB (SAMN05421828_10618, A0A8G2CJJ2), SAMN05421828_12725 (A0A8G2CN58)
  [GlcNAc-(1->4)-Mur2Ac(oyl-L-Ala-gamma-D-Glu-L-Lys-D-Ala-D-Ala)](n)-di-trans,octa-cis-undecaprenyl diphosphate + beta-D-GlcNAc-(1->4)-Mur2Ac(oyl-L-Ala-gamma-D-Glu-L-Lys-D-Ala-D-Ala)-di-trans,octa-cis-undecaprenyl diphosphate = [GlcNAc-(1->4)-Mur2Ac(oyl-L-Ala-gamma-D-Glu-L-Lys-D-Ala-D-Ala)](n+1)-di-trans,octa-cis-undecaprenyl diphosphate + di-trans,octa-cis-undecaprenyl diphosphate + H(+) [RHEA:23708]
Member: UDP-N-acetylmuramoyl-tripeptide--D-alanyl-D-alanine ligase (EC 6.3.2.10). Genes: murF (SAMN05421828_12738, A0A8G2FHV6)
  D-alanyl-D-alanine + UDP-N-acetyl-alpha-D-muramoyl-L-alanyl-gamma-D-glutamyl-meso-2,6-diaminopimelate + ATP = UDP-N-acetyl-alpha-D-muramoyl-L-alanyl-gamma-D-glutamyl-meso-2,6-diaminopimeloyl-D-alanyl-D-alanine + ADP + phosphate + H(+) [RHEA:28374]
Member: phospho-N-acetylmuramoyl-pentapeptide-transferase (EC 2.7.8.13). Genes: mraY (SAMN05421828_12739, A0A8G2CN67)
  UDP-N-acetyl-alpha-D-muramoyl-L-alanyl-gamma-D-glutamyl-meso-2,6-diaminopimeloyl-D-alanyl-D-alanine + di-trans,octa-cis-undecaprenyl phosphate = di-trans,octa-cis-undecaprenyl diphospho-N-acetyl-alpha-D-muramoyl-L-alanyl-D-glutamyl-meso-2,6-diaminopimeloyl-D-alanyl-D-alanine + UMP [RHEA:28386]
Member: undecaprenyldiphospho-muramoylpentapeptide beta-N-acetylglucosaminyltransferase (EC 2.4.1.227). Genes: murG (SAMN05421828_12742, A0A8G2CN77)
  di-trans,octa-cis-undecaprenyl diphospho-N-acetyl-alpha-D-muramoyl-L-alanyl-D-glutamyl-meso-2,6-diaminopimeloyl-D-alanyl-D-alanine + UDP-N-acetyl-alpha-D-glucosamine = di-trans,octa-cis-undecaprenyl diphospho-[N-acetyl-alpha-D-glucosaminyl-(1->4)]-N-acetyl-alpha-D-muramoyl-L-alanyl-D-glutamyl-meso-2,6-diaminopimeloyl-D-alanyl-D-alanine + UDP + H(+) [RHEA:31227]
Other members. Genes: murJ (SAMN05421828_103221, A0A8G2CIS3), SAMN05421828_1582 (A0A8G2CP75)
